A KEGG organism pathway
Organism: Chloroherpeton thalassium (Prokaryotes > Bacteria > Chlorobiota > Chloroherpeton)
Projected from a reference pathway through KEGG orthologs, so not all of it need apply to this organism.

Genes
* Ctha_0031: DNA polymerase III, epsilon subunit [K02342; EC 2.7.7.7]
* Ctha_1749: DNA polymerase III, epsilon subunit [K02342; EC 2.7.7.7]
* Ctha_1915: DNA polymerase III, alpha subunit [K02337; EC 2.7.7.7]
* Ctha_0142: DNA polymerase III, subunits gamma and tau [K02343; EC 2.7.7.7]
* Ctha_0331: DNA-directed DNA polymerase [K02341; EC 2.7.7.7]
* Ctha_0453: DNA polymerase III, delta subunit [K02340; EC 2.7.7.7]
* Ctha_0842: DNA polymerase III, beta subunit [K02338; EC 2.7.7.7]
* Ctha_1943: replicative DNA helicase [K02314; EC 5.6.2.3]
* Ctha_2236: DNA primase [K02316; EC 2.7.7.101]
* Ctha_0653: single-strand binding protein [K03111]
* Ctha_1082: single-strand binding protein [K03111]
* Ctha_1323: Ribonuclease H [K03469; EC 3.1.26.4]
* Ctha_1383: Ribonuclease H [K03470; EC 3.1.26.4]
* Ctha_2636: DNA polymerase I [K02335; EC 2.7.7.7]
* Ctha_0090: DNA ligase, NAD-dependent [K01972; EC 6.5.1.2]

The pathway described above: DNA replication - Chloroherpeton thalassium
KEGG pathway cts03030
Class: Genetic Information Processing > Replication and repair
